Pinene, camphor and geraniol degradation - Sphingobacterium faecium
KEGG pathway sfae00907
Organism: Sphingobacterium faecium (Prokaryotes > Bacteria > Bacteroidota > Sphingobacterium)
Derived from the reference map by orthology, which does not show that the pathway is active here.
Class: Metabolism > Metabolism of terpenoids and polyketides

Reactions:
* 3-Hydroxy-3-(4-methylpent-3-en-1-yl)glutaryl-CoA => 7-Methyl-3-oxo-6-octenoyl-CoA. 3-Hydroxy-3-(4-methylpent-3-en-1-yl)glutaryl-CoA <=> 7-Methyl-3-oxo-6-octenoyl-CoA + Acetate (R08090, EC 4.1.3.4). Catalysed by hydroxymethylglutaryl-CoA lyase: MUK51_04680.
* 7-Methyl-3-oxo-6-octenoyl-CoA => 5-Methylhex-4-enoyl-CoA. 7-Methyl-3-oxo-6-octenoyl-CoA + CoA <=> 5-Methylhex-4-enoyl-CoA + Acetyl-CoA (R08091, EC 2.3.1.16). Catalysed by acetyl-CoA acyltransferase: MUK51_20880.
* 5-Methyl-3-oxo-4-hexenoyl-CoA => 3-Methylcrotonyl-CoA. 5-Methyl-3-oxo-4-hexenoyl-CoA + CoA <=> 3-Methylcrotonyl-CoA + Acetyl-CoA (R08095, EC 2.3.1.16). Catalysed by acetyl-CoA acyltransferase: MUK51_20880.
